The Oncogenic Action of 2-Hydroxyglutarate (SMP0108771, PW109814)

Organism: Rattus norvegicus
Category: Metabolite Pathway / Disease
Propagated by homology from PW002359

Summary:
2-Hydroxyglutarate is a compound formed from isocitric acid, a component of the TCA cycle. Isocitric acid becomes dehydrogenated by isocitrate dehydrogenase using NADP as a cofactor, and forming oxoglutaric acid. Oxoglutaric acid then forms 2-hydroxyglutarate in a reaction catalyzed by a mutant isocitrate dehydrogenase 2 enzyme, which also uses NADP as a cofactor. Normally, the isocitrate dehydrogenase 2 enzyme, encoded by the IDH2 gene, is responsible for the formation of 2-oxoglutaric acid from isocitrate. However, some gain-of-functions mutations to the IDH2 gene allow the enzyme to produce 2-hydroxyglutarate instead. This functionality is associated with several types of cancer, including glioma and acute myeloid leukemia. This is due to the buildup of 2-hydroxyglutarate, which inhibits several enzymes which rely on 2-oxoglutaric acid, such as methylcytosine dioxygenase and lysine-specific demethylase 2A. Both of these enzymes use 2-oxoglutarate to demethylate DNA, and when repressed, allow DNA to become hypermethylated. This in turn changes which genes are normally expressed, as methylation is used to suppress genes, and can lead to the expression of oncogenes or the repression of tumor-suppressing genes. This is the effect responsible for 2-hydroxyglutarate in cancer and other diseases.

Reactions and transport:
1. Transport: Pyruvic acid [Cytosol] => Pyruvic acid [Mitochondrial Matrix]; transporter: Mitochondrial pyruvate carrier 1 (Mpc1)
2. Pyruvic acid + Adenosine triphosphate + Hydrogen carbonate => Oxalacetic acid + Phosphate + Adenosine diphosphate; catalysed by Pyruvate carboxylase, mitochondrial; EC 6.4.1.1; in Mitochondrial Matrix
3. Pyruvic acid + Coenzyme A + NAD => Acetyl-CoA + Carbon dioxide + NADH; catalysed by Pyruvate dehydrogenase complex (Pdhb, Pdha1, Dlat, Dld); EC 1.2.4.1; in Mitochondrial Matrix
4. Acetyl-CoA + Water + Oxalacetic acid => Coenzyme A + Citric acid; catalysed by Citrate synthase, mitochondrial (Cs); EC 2.3.3.1; in Mitochondrial Matrix
5. Citric acid <=> Water + cis-Aconitic acid; catalysed by Aconitate hydratase, mitochondrial (Aco2); EC 4.2.1.3; in Mitochondrion
6. Water + cis-Aconitic acid <=> Isocitric acid; catalysed by Aconitate hydratase, mitochondrial (Aco2); EC 4.2.1.3; in Mitochondrion
7. Isocitric acid + NAD => Carbon dioxide + Oxoglutaric acid + NADH + Hydrogen Ion; catalysed by Isocitrate dehydrogenase (Idh3b, Idh3a, Idh3g); EC 1.1.1.41; in Mitochondrial Matrix
8. Coenzyme A + Oxoglutaric acid + NAD => Succinyl-CoA + Carbon dioxide + NADH + Hydrogen Ion; catalysed by Oxoglutarate dehydrogenase complex (Dlst, Dhtkd1, Dld); EC 1.2.4.2; in Mitochondrial Matrix
9. Succinyl-CoA + Phosphate + Guanosine diphosphate <=> Succinic acid + Coenzyme A + Guanosine triphosphate; catalysed by Succinyl-CoA ligase (Suclg1, Suclg2); in Mitochondrial Matrix
10. Coenzyme Q10 + Succinic acid + FAD <=> Fumaric acid + FADH + QH2; catalysed by Succinate dehydrogenase (Sdhc, Sdhd, Sdha, Sdhb); EC 1.3.5.1; in Mitochondrial Inner Membrane
11. Ammonium + Oxoglutaric acid + Hydrogen Ion + NADPH => L-Glutamic acid + Water + NADP
12. Oxoglutaric acid + NADPH => NADP + 2-Hydroxyglutarate
13. Oxoglutaric acid + NADPH => NADP + 2-Hydroxyglutarate
14. NADP + Isocitric acid <=> Oxoglutaric acid + NADPH; catalysed by Isocitrate dehydrogenase [NADP] cytoplasmic (Idh1)
15. NADP + Isocitric acid => Oxoglutaric acid + NADPH; EC 1.1.1.42
16. Citric acid => Isocitric acid; catalysed by Cytoplasmic aconitate hydratase (Aco1); EC 4.2.1.3
17. L-Malic acid + NAD <=> Oxalacetic acid + NADH + Hydrogen Ion; in Mitochondrial Matrix
18. L-Malic acid <=> Fumaric acid + Water; catalysed by Fumarate hydratase, mitochondrial (Fh); EC 4.2.1.2; in Mitochondrial Matrix
19. Water + L-Glutamine => L-Glutamic acid + Ammonia; catalysed by Glutaminase kidney isoform, mitochondrial (Gls); EC 3.5.1.2

Linked pathways:
Glycolysis (SMP0000040) via Pyruvic acid; Mitochondrial Electron Transport Chain (SMP0000355) via FADH

Proteins:
Succinate dehydrogenase [ubiquinone] cytochrome b small subunit, mitochondrial (Sdhd, Q6PCT8); Succinate dehydrogenase complex subunit C (Sdhc, Q641Z9); Aconitate hydratase, mitochondrial (Aco2, Q6P6V3); Succinate dehydrogenase [ubiquinone] iron-sulfur subunit, mitochondrial (Sdhb, Q0QEZ3); Succinate dehydrogenase [ubiquinone] flavoprotein subunit, mitochondrial (Sdha, Q920L2); Isocitrate dehydrogenase [NADP] cytoplasmic (Idh1, P80300); Cytoplasmic aconitate hydratase (Aco1, Q63270); Succinate--CoA ligase [ADP/GDP-forming] subunit alpha, mitochondrial (Suclg1, Q6P7S4); Dihydrolipoyllysine-residue succinyltransferase component of 2-oxoglutarate dehydrogenase complex, mitochondrial (Dlst, Q5XI35); Fumarate hydratase, mitochondrial (Fh, P14408); Succinate-CoA ligase subunit beta (Suclg2, Q499V7); Pyruvate dehydrogenase E1 component subunit beta, mitochondrial (Pdhb, Q6AY95); Pyruvate dehydrogenase E1 component subunit alpha, somatic form, mitochondrial (Pdha1, P26284); Dihydrolipoyllysine-residue acetyltransferase component of pyruvate dehydrogenase complex, mitochondrial (Dlat, Q3B7V7); Citrate synthase, mitochondrial (Cs, Q8VHF5); Isocitrate dehydrogenase [NAD] subunit alpha, mitochondrial (Idh3a, Q99NA5); Probable 2-oxoglutarate dehydrogenase E1 component DHKTD1, mitochondrial (Dhtkd1, Q4KLP0); Glutaminase kidney isoform, mitochondrial (Gls, P13264); Isocitrate dehydrogenase [NAD] subunit gamma 1, mitochondrial (Idh3g, P70577); Isocitrate dehydrogenase [NAD] subunit beta, mitochondrial (Idh3b, Q68FX0); Mitochondrial pyruvate carrier 1 (Mpc1, P63031); Dihydrolipoyl dehydrogenase, mitochondrial (Dld, Q6P6R2)

Metabolites:
2-Hydroxyglutarate; Acetyl-CoA; Adenosine diphosphate; Adenosine triphosphate; Ammonia; Ammonium; Carbon dioxide; Citric acid; Coenzyme A; Coenzyme Q10; FAD; FADH; Fumaric acid; Guanosine diphosphate; Guanosine triphosphate; Hydrogen Ion; Hydrogen carbonate; Isocitric acid; L-Glutamic acid; L-Glutamine; L-Malic acid; NAD; NADH; NADP; NADPH; Oxalacetic acid; Oxoglutaric acid; Phosphate; Pyruvic acid; QH2; Succinic acid; Succinyl-CoA; Water; cis-Aconitic acid

References:
PMID 25825982, PMID 2025639, PMID 8158120, PMID 19341700, PMID 15489334, PMID 1581353, PMID 3571977, PMID 22673903, PMID 19423663, PMID 11237704, PMID 9286695, PMID 8240232, PMID 1918017, PMID 3422742, PMID 2914923